# Cytoskeleton organisation > microfilament network > actin polymerisation > villin actin-crosslinking factor

Organism: Daucus carota
Source: MapMan bin assignment (PLAZA 5.0)

Genes assigned to this bin (6):
DCAR_014688, DCAR_020136, DCAR_020493, DCAR_017988, DCAR_009062, DCAR_009921

Identifier: 20.2.2.5
Parent bin: Cytoskeleton organisation > microfilament network > actin polymerisation
